A KEGG organism pathway
Organism: Polaribacter litorisediminis (Prokaryotes > Bacteria > Bacteroidota > Polaribacter)
Projected from a reference pathway through KEGG orthologs, so not all of it need apply to this organism.

Genes:
  K8354_12165: 5-formyltetrahydrofolate cyclo-ligase [K01934; EC 6.3.3.2]
  K8354_12330: dihydrofolate reductase [K00287; EC 1.5.1.3]
  K8354_06120: serine hydroxymethyltransferase [K00600; EC 2.1.2.1]
  K8354_12345: thymidylate synthase [K00560; EC 2.1.1.45]
  K8354_12970: dihydropteroate synthase [K00548; EC 2.1.1.13]
  K8354_12975: homocysteine S-methyltransferase family protein [K00548; EC 2.1.1.13]

The pathway described above: Folate transport and metabolism - Polaribacter litorisediminis
KEGG pathway plit04981
Class: Organismal Systems > Digestive system
